1,4-dihydroxy-2-naphthoate biosynthesis in Salegentibacter echinorum

Class: Quinol/quinone metabolism. Proteins placed by automatic annotation (unreviewed entries).

Sub-pathway: 1,4-dihydroxy-2-naphthoate from chorismate
Step 2 of 7: 2-succinyl-5-enolpyruvyl-6-hydroxy-3-cyclohexene-1-carboxylic-acid synthase (EC 2.2.1.9). Genes: menD (SAMN05444483_103110, A0A1M5FBJ9)
  isochorismate + 2-oxoglutarate + H(+) = 5-enolpyruvoyl-6-hydroxy-2-succinyl-cyclohex-3-ene-1-carboxylate + CO2 [RHEA:25593]
Step 6 of 7: 1,4-dihydroxy-2-naphthoyl-CoA synthase (EC 4.1.3.36). Genes: menB (SAMN05444483_103114, A0A1M5FBL5)
  2-succinylbenzoyl-CoA + H(+) = 1,4-dihydroxy-2-naphthoyl-CoA + H2O [RHEA:26562]
